Organism: Algoriphagus faecimaris. Proteins placed by automatic annotation (unreviewed entries).

Sub-pathway: GDP-L-fucose from GDP-alpha-D-mannose
Step 2 of 2: GDP-L-fucose synthase (EC 1.1.1.271). Genes: fcl (SAMN04488104_102756, A0A1G6UDV0)
  GDP-beta-L-fucose + NADP(+) = GDP-4-dehydro-alpha-D-rhamnose + NADPH + H(+) [RHEA:18885]

Pathway: GDP-L-fucose biosynthesis via de novo pathway (nucleotide-sugar biosynthesis) in Algoriphagus faecimaris.
